Organism: Paraphoma chrysanthemicola. Proteins placed by automatic annotation (unreviewed entries).

Sub-pathway: (S)-tetrahydrodipicolinate from L-aspartate
Step 2 of 4: aspartate-semialdehyde dehydrogenase (EC 1.2.1.11). Genes: FB567DRAFT_537711 (A0A8K0VU00)
  L-aspartate 4-semialdehyde + phosphate + NADP(+) = 4-phospho-L-aspartate + NADPH + H(+) [RHEA:24284]

Pathway: L-lysine biosynthesis via DAP pathway (amino-acid biosynthesis) in Paraphoma chrysanthemicola.
